Vibrio_splendidus_S43_bc38_testmultiplegenomes (TheMEMOLab/SalmonMicrobialGenomeAtlas_SMGA): Ubiquinone and other terpenoid-quinone biosynthesis
Organism: Vibrio splendidus
22 reactions and 15 genes.

- 2-Octaprenyl-3-methyl-6-methoxy-1,4-benzoquinone + NADPH + O2 => H2O + NADP+ + 2-Octaprenyl-3-methyl-5-hydroxy-6-methoxy-1,4-benzoquinone in the cytosol. oxidoreductase, encoded by Vibrio_splendidus_S43_bc38__testmultiplegenomes.RAST.CDS.2530.
- S-Adenosyl-L-methionine + 2-Octaprenyl-3-methyl-5-hydroxy-6-methoxy-1,4-benzoquinone <=> S-Adenosyl-L-homocysteine + Ubiquinone-8 in the cytosol. 3-demethylubiquinone-9 3-o-methyltransferase, encoded by Vibrio_splendidus_S43_bc38__testmultiplegenomes.RAST.CDS.1234 or Vibrio_splendidus_S43_bc38__testmultiplegenomes.RAST.CDS.1234.
- chorismate => 4-hydroxybenzoate + Pyruvate in the cytosol. Chorismate pyruvate lyase (EC 4.1.3.40), encoded by Vibrio_splendidus_S43_bc38__testmultiplegenomes.RAST.CDS.104.
- 4-hydroxybenzoate + all-trans-Octaprenyl diphosphate => 3-Octaprenyl-4-hydroxybenzoate + Diphosphate in the cytosol. Hydroxybenzoate octaprenyltransferase (EC 2.5.1.39), encoded by Vibrio_splendidus_S43_bc38__testmultiplegenomes.RAST.CDS.105.
- 3-Octaprenyl-4-hydroxybenzoate + H+ => 2-Octaprenylphenol + CO2 in the cytosol. Octaprenyl-hydroxybenzoate decarboxylase (EC 4.1.1.98), encoded by Vibrio_splendidus_S43_bc38__testmultiplegenomes.RAST.CDS.53.
- 2-Octaprenylphenol + H+ + NADPH + O2 => 2-Octaprenyl-6-hydroxyphenol + H2O + NADP+ in the cytosol. R04987, encoded by Vibrio_splendidus_S43_bc38__testmultiplegenomes.RAST.CDS.445.
- 2-Octaprenyl-6-hydroxyphenol + S-Adenosyl-L-methionine => 2-Octaprenyl-6-methoxyphenol + S-Adenosyl-L-homocysteine + H+ in the cytosol. 2-octaprenyl-6-hydroxyphenol methylase (EC 2.1.1.222), encoded by Vibrio_splendidus_S43_bc38__testmultiplegenomes.RAST.CDS.1234 or Vibrio_splendidus_S43_bc38__testmultiplegenomes.RAST.CDS.1234.
- 2-Octaprenyl-6-methoxyphenol + 2 ATP + 3 H2O + NAD+ => 2-Octaprenyl-6-methoxy-1,4-benzoquinol + 2 ADP + 3 H+ + NADH + 2 phosphate in the cytosol. 2-octaprenyl-6-methoxyphenol hydroxylase (anaerobic), no gene assigned.
- 2-Octaprenyl-6-methoxy-1,4-benzoquinol + S-Adenosyl-L-methionine => 2-Octaprenyl-3-methyl-6-methoxy- 1,4-benzoquinol + S-Adenosyl-L-homocysteine + H+ in the cytosol. 2-Octaprenyl-6-methoxy-benzoquinol methylase (EC 2.1.1.201), encoded by Vibrio_splendidus_S43_bc38__testmultiplegenomes.RAST.CDS.3177.
- 2-Octaprenyl-3-methyl-6-methoxy- 1,4-benzoquinol + 2 ATP + 3 H2O + NAD+ => 2-Octaprenyl-3-methyl-5-hydroxy-6-methoxy-1,4-benzoquinol + 2 ADP + 3 H+ + NADH + 2 phosphate in the cytosol. 2-Octaprenyl-3-methyl-6-methoxy-1,4-benzoquinol hydroxylase (anaerobic), no gene assigned.
- 2-Octaprenyl-3-methyl-5-hydroxy-6-methoxy-1,4-benzoquinol + S-Adenosyl-L-methionine => S-Adenosyl-L-homocysteine + H+ + Ubiquinol-8 in the cytosol. 3-Dimethylubiquinonol 3-methyltransferase (EC 2.1.1.64), encoded by Vibrio_splendidus_S43_bc38__testmultiplegenomes.RAST.CDS.1234.
- 2-Octaprenyl-6-methoxyphenol + NADPH + O2 => 2-Octaprenyl-6-methoxy-1,4-benzoquinone + H2O + H+ + NADP+ in the cytosol. rxn03396, encoded by Vibrio_splendidus_S43_bc38__testmultiplegenomes.RAST.CDS.444.
- 2-Octaprenylphenol + 2 ATP + 3 H2O + NAD+ => 2-Octaprenyl-6-hydroxyphenol + 2 ADP + 3 H+ + NADH + 2 phosphate in the cytosol. 2-Octaprenylphenol hydroxylase (anaerobic), no gene assigned.
- chorismate <=> Isochorismate in the cytosol. isochorismate synthase (EC 5.4.4.2), encoded by Vibrio_splendidus_S43_bc38__testmultiplegenomes.RAST.CDS.2360 or Vibrio_splendidus_S43_bc38__testmultiplegenomes.RAST.CDS.2360.
- 2-Oxoglutarate + H+ + Isochorismate => 2-Succinyl-5-enolpyruvyl-6-hydroxy-3-cyclohexene-1-carboxylate + CO2 in the cytosol. 2-succinyl-5-enolpyruvyl-6-hydroxy-3-cyclohexene-1-carboxylic-acid synthase, encoded by Vibrio_splendidus_S43_bc38__testmultiplegenomes.RAST.CDS.2359.
- 2-Succinyl-5-enolpyruvyl-6-hydroxy-3-cyclohexene-1-carboxylate => 2-Succinyl-6-hydroxy-2,4-cyclohexadiene-1-carboxylate + Pyruvate in the cytosol. 2-succinyl-6-hydroxy-2,4-cyclohexadiene-1-carboxylate synthase (EC 4.2.99.20), encoded by Vibrio_splendidus_S43_bc38__testmultiplegenomes.RAST.CDS.2358.
- 2-Succinyl-6-hydroxy-2,4-cyclohexadiene-1-carboxylate => H2O + o-Succinylbenzoate in the cytosol. O-succinylbenzoate-CoA synthase (EC 4.2.1.113), encoded by Vibrio_splendidus_S43_bc38__testmultiplegenomes.RAST.CDS.2356.
- ATP + CoA + o-Succinylbenzoate => AMP + Diphosphate + O-Succinylbenzoyl-CoA in the cytosol. o-succinylbenzoate-CoA ligase (EC 6.2.1.26), encoded by Vibrio_splendidus_S43_bc38__testmultiplegenomes.RAST.CDS.2355.
- H+ + O-Succinylbenzoyl-CoA => 1,4-Dihydroxy-2-naphthoyl-CoA + H2O in the cytosol. 1,4-dihydroxy-2-naphthoyl-CoA synthase, encoded by Vibrio_splendidus_S43_bc38__testmultiplegenomes.RAST.CDS.2357.
- O-Succinylbenzoyl-CoA => CoA + 1,4-Dihydroxy-2-naphthoate in the cytosol. naphthoate synthase (EC 4.1.3.36), encoded by Vibrio_splendidus_S43_bc38__testmultiplegenomes.RAST.CDS.2357.
- 1,4-Dihydroxy-2-naphthoate + H+ + all-trans-Octaprenyl diphosphate => 2-Demethylmenaquinol 8 + CO2 + Diphosphate in the cytosol. 1,4-dihydroxy-2-naphthoate octaprenyltransferase (EC 2.5.1.74), encoded by Vibrio_splendidus_S43_bc38__testmultiplegenomes.RAST.CDS.198.
- 2-Demethylmenaquinol 8 + S-Adenosyl-L-methionine => S-Adenosyl-L-homocysteine + H+ + Menaquinol 8 in the cytosol. S-adenosylmethione:2-demthylmenaquinole methyltransferase (menaquinone 8) (EC 2.1.1.163), encoded by Vibrio_splendidus_S43_bc38__testmultiplegenomes.RAST.CDS.3177.